Agmatine biosynthesis in Duncaniella freteri

Class: Amine and polyamine biosynthesis. Proteins placed by automatic annotation (unreviewed entries).

Sub-pathway: agmatine from L-arginine
Step 1 of 1: arginine decarboxylase (EC 4.1.1.19). Genes: speA (EZ315_03380, A0A4Z0V3L8)
  L-arginine + H(+) = agmatine + CO2 [RHEA:17641]
